Organism: Caldibacillus debilis GB1. Proteins placed by automatic annotation (unreviewed entries).

Sub-pathway: L-arginine from L-ornithine and carbamoyl phosphate
Step 3 of 3: argininosuccinate lyase (EC 4.3.2.1). Genes: argH (Cdeb_02645, A0A420VJ67)
  2-(N(omega)-L-arginino)succinate = fumarate + L-arginine [RHEA:24020]

Not placed at a step:
Other members. Genes: argR (Cdeb_00766, A0A420VEF3)

Pathway: L-arginine biosynthesis (amino-acid biosynthesis) in Caldibacillus debilis GB1.
